Mineral absorption - Enhydra lutris kenyoni (northern sea otter)
KEGG pathway elk04978
Organism: Enhydra lutris kenyoni (northern sea otter) (Eukaryotes > Animals > Mammals > Carnivora)
Projected from a reference pathway through KEGG orthologs, so not all of it need apply to this organism.
Class: Organismal Systems > Digestive system

## Interactions and regulation (reference wiring, genes placed by orthology)
- Key: -> activation, -| inhibition, => induced expression, =| repressed expression, --- binding, -+- dissociation, ..> indirect effect, -/- lost interaction, ... state change.
- Calcitriol --- 111157858 [VDR]
- 111157858 [VDR] => 111141143 [SLC34A]/111145768 [SLC34A]/111149128 [SLC34A]; 111152044 [TRPV6]; 111157100 [S100G]; 111139156 [ATP2B] group (111139156 [ATP2B], 111142249 [ATP2B], 111144054 [ATP2B], 111151183 [ATP2B]); 111148610 [SLC8A]/111158430 [SLC8A]/111160727 [SLC8A]
- Calcium cation --- 111157100 [S100G]
- 111157100 [S100G] -+- Calcium cation
- SLC40A1 --- HEPH/HEPHL1
- Fe3+ --- 111154942 [TF]/111155072 [TF]
- Copper --- 111141070 [ATOX1]

## Genes
- 111157602: heme oxygenase 1 [K00510; EC 1.14.14.18]
- 111149509: ferritin heavy chain isoform X1 [K00522; EC 1.16.3.1]
- 111153819: sodium/potassium-transporting ATPase subunit gamma [K01538]
- 111138822: sodium/potassium-transporting ATPase subunit alpha-2 [K01539; EC 7.2.2.13]
- 111138823: sodium/potassium-transporting ATPase subunit alpha-4 [K01539; EC 7.2.2.13]
- 111139490: sodium/potassium-transporting ATPase subunit alpha-3 [K01539; EC 7.2.2.13]
- 111143264: sodium/potassium-transporting ATPase subunit alpha-1 isoform X1 [K01539; EC 7.2.2.13]
- 111150877: sodium/potassium-transporting ATPase subunit beta [K01540]
- 111152174: sodium/potassium-transporting ATPase subunit beta [K01540]
- 111157285: sodium/potassium-transporting ATPase subunit beta [K01540]
- 111161212: sodium/potassium-transporting ATPase subunit beta [K01540]
- 111152044: transient receptor potential cation channel subfamily V member 6 [K04975]
- 111153633: transient receptor potential cation channel subfamily M member 6 [K04981; EC 2.7.11.1]
- TRPM7 (111158565): transient receptor potential cation channel subfamily M member 7 [K04982; EC 2.7.11.1]
- 111148398: chloride channel 2 [K05011]
- 111153453: sodium-dependent neutral amino acid transporter B(0)AT1 [K05334]
- 111148610: sodium/calcium exchanger 3 isoform X1 [K05849]
- 111158430: sodium/calcium exchanger 1 isoform X1 [K05849]
- 111160727: sodium/calcium exchanger 2 [K05849]
- 111139156: plasma membrane calcium-transporting ATPase 3 isoform X1 [K05850; EC 7.2.2.10]
- 111142249: plasma membrane calcium-transporting ATPase 1 [K05850; EC 7.2.2.10]
- 111144054: plasma membrane calcium-transporting ATPase 2 isoform X1 [K05850; EC 7.2.2.10]
- 111151183: plasma membrane calcium-transporting ATPase 4 isoform X1 [K05850; EC 7.2.2.10]
- 111141070: copper chaperone [K07213]
- 111142943: cytochrome b reductase 1 isoform X1 [K08370; EC 7.2.1.3]
- 111157858: vitamin D3 receptor [K08539]
- 111153445: sodium\/hydrogen exchanger 3 isoform X1 [K12040]
- 111160644: ferritin light chain [K13625]
- 111155325: chloride anion exchanger [K14078]
- 111160048: sodium/glucose cotransporter 1 [K14158]
- 111151331: proton-coupled folate transporter isoform X1 [K14613]
- 111141143: sodium-dependent phosphate transport protein 2A [K14683]
- 111145768: sodium-dependent phosphate transport protein 2C isoform X1 [K14683]
- 111149128: sodium-dependent phosphate transport protein 2B [K14683]
- SLC40A1 (111142150): solute carrier family 40 member 1 [K14685]
- 111145881: high affinity copper uptake protein 1 [K14686]
- SLC30A1 (111150905): zinc transporter 1 [K14688]
- 111143831: solute carrier family 26 member 6 isoform X1 [K14704]
- 111151118: solute carrier family 26 member 9 [K14706]
- 111146740: zinc transporter ZIP4 [K14710]
- 111157100: protein S100-G [K14734]
- HEPH (111139326): hephaestin [K14735; EC 1.16.3.1]
- HEPHL1 (111154503): hephaestin-like protein 1 [K14735; EC 1.16.3.1]
- 111154942: LOW QUALITY PROTEIN: serotransferrin-like [K14736]
- 111155072: inhibitor of carbonic anhydrase-like [K14736]
- STEAP1 (111147419): metalloreductase STEAP1 [K14737; EC 1.16.1.-]
- 111147399: metalloreductase STEAP2 [K14738; EC 1.16.1.-]
- 111146971: copper-transporting ATPase 2 isoform X1 [K17686; EC 7.2.2.8]
- 111160936: copper-transporting ATPase 1 [K17686; EC 7.2.2.8]
- 111157824: natural resistance-associated macrophage protein 2 isoform X1 [K21398]
- 111156155: heme oxygenase 2 [K21418; EC 1.14.14.18]
